Chromatin organisation > post-translational histone modification > histone lysine methylation > JmjC group histone demethylase activities > histone demethylase (PKDM9)
Fragaria vesca, MapMan bin assignment (PLAZA 5.0)

Identifier: 12.3.3.8.6
Parent bin: Chromatin organisation > post-translational histone modification > histone lysine methylation > JmjC group histone demethylase activities

Genes assigned to this bin (2):
- FvH4_5g07090
- FvH4_7g19090
